Amino acid metabolism > degradation > branched-chain amino acid > valine > 3-hydroxyisobutyrate dehydrogenase
Vaccinium macrocarpon, MapMan bin assignment (PLAZA 5.0)

Identifier: 4.2.7.6.1
Parent bin: Amino acid metabolism > degradation > branched-chain amino acid > valine

Genes assigned to this bin (1):
- vmacro03375
